Target: A0A8I6GJ75
Organism: Rattus norvegicus (translated from human by orthology)
Evidence: text mining, prediction, high-throughput screens or automatic expansion of pathway diagrams; not curated as such by hand
Identifier: A0A8I6GJ75

Text-mined or predicted regulation:
Transcription factors without a cited paper, each regulates transcription of A0A8I6GJ75: A0A8I5ZMQ8 [PAZAR, DoRothEA confidence D]